Organism: Thioalkalivibrio paradoxus ARh 1. Proteins placed by automatic annotation (unreviewed entries).

Other members. Genes: THITH_09950 (W0DNE9)

Pathway: osmoregulated periplasmic glucan (OPG) biosynthesis (glycan metabolism) in Thioalkalivibrio paradoxus ARh 1.
